One subsystem of AGORA2 Bacillus pumilus SAFR 032, a genome-scale metabolic model of Bacillus pumilus SAFR 032, version 2.01: 6 reactions and 25 genes.

- 3,4-Dihydroxymandelaldehyde + proton + Nicotinamide adenine dinucleotide - reduced <-> 3,4-Dihydroxyphenylethyleneglycol + Nicotinamide adenine dinucleotide in the cytosol. 3, 4-Dihydroxyphenylethyleneglycol:NAD+ Oxidoreductase (EC 1.1.1.1), encoded by BPUM_RS01225 [WP_041816112.1] or BPUM_RS11720 [WP_012010691.1] or BPUM_RS08645 or BPUM_RS14855 [WP_012011227.1] or BPUM_RS13720 [WP_012011016.1] or BPUM_RS02515 or BPUM_RS11720 or BPUM_RS05865 [WP_012009638.1] or BPUM_RS14855. Rhea 31150; KEGG R04880; MetaNetX MNXR94833.
- Nicotinamide adenine dinucleotide + Prephenate -> 3-(4-hydroxyphenyl)pyruvate + Carbon dioxide + Nicotinamide adenine dinucleotide - reduced in the cytosol. prephenate dehydrogenase (EC 1.3.1.12), encoded by BPUM_RS09995 or BPUM_RS09995 [WP_041816258.1]. MetaNetX MNXR4402.
- 2 3-(4-hydroxyphenyl)pyruvate + O2 -> 2 4-hydroxyphenylacetate + 2 Carbon dioxide in the cytosol. 4-Hydroxyphenylpyruvate:oxygen oxidoreductase (decarboxylating), encoded by BPUM_RS02225 [WP_012008967.1].
- 2-Oxoglutarate + L-tyrosine <-> 3-(4-hydroxyphenyl)pyruvate + L-glutamate in the cytosol. Tyrosine Transaminase (EC 2.6.1.1, 2.6.1.5, 2.6.1.57, 2.6.1.9), encoded by (pdxR [BPUM_RS05035] or BPUM_RS01835 or BPUM_RS14065 or pdxR [BPUM_RS00080]) or ((hisC [BPUM_RS10000] or hisC [WP_012010374.1]) and hisC [BPUM_RS10000]). KEGG R00734; MetaNetX MNXR105000.
- Nicotinamide adenine dinucleotide phosphate + Prephenate -> 3-(4-hydroxyphenyl)pyruvate + Carbon dioxide + Nicotinamide adenine dinucleotide phosphate - reduced in the cytosol. PrephenateNADP+ oxidoreductase(decarboxylating) (EC 1.3.1.13), encoded by BPUM_RS09995 or BPUM_RS09995 [WP_041816258.1]. MetaNetX MNXR4403.
- ATP + proton + Protein tyrosine <-> Protein Tyrosine Phosphate + ADP in the cytosol. ATP:[protein]-L-tyrosine O-phosphotransferase (receptor-type), encoded by BPUM_RS01975 [WP_012008918.1] or BPUM_RS17815 [WP_012011792.1] or BPUM_RS12900 [WP_012010888.1] or degS [WP_003213166.1] or BPUM_RS04515 [WP_012009387.1] or BPUM_RS15040 [WP_012011266.1] or BPUM_RS03655 [WP_041816160.1] or BPUM_RS05310 [WP_012009530.1] or BPUM_RS14580 [WP_012011174.1] or WP_012008824.1 or BPUM_RS02275 [WP_041816122.1] or BPUM_RS04595 [WP_041815320.1].

Subsystem: Tyrosine metabolism